Pathway: Mineral absorption - Cricetulus griseus (Chinese hamster)
KEGG pathway cge04978
Organism: Cricetulus griseus (Chinese hamster) (Eukaryotes > Animals > Mammals > Rodents)
Genes are placed on KEGG's reference pathway by orthology. The organism may not use every step.
Class: Organismal Systems > Digestive system

Minerals are one of the five fundamental groups of nutrients needed to sustain life. Of the minerals, calcium plays innumerable roles in our bodies, serving as a main component of bone as well as an intracellular messenger in muscle contraction/relaxation, neural networks, the immune system, and endocrine/exocrine cells. Iron, copper, and other metals are required for redox reactions (as cofactors) and for oxygen transport and binding (in hemoglobin and myoglobin). Many enzymes require specific metal atoms to complete their catalytic functions. Animal tissues need moderate quantities of some elements (Ca, P, K, Na, Mg, S, and Cl) and trace amounts of others (Mn, Fe, I, Co, Cr, Cu, Zn, and Se). The minerals are absorbed by either passive or active transport systems through the intestinal mucosa, often using specialized transport proteins, such as ferritin for Fe3+ and vitamin D-induced protein for calcium.

## Interactions and regulation (reference wiring, genes placed by orthology)
Key: -> activation, -| inhibition, => induced expression, =| repressed expression, --- binding, -+- dissociation, ..> indirect effect, -/- lost interaction, ... state change.
Calcitriol --- Vdr
Vdr => Slc34a2/Slc34a1/Slc34a3; Trpv6; S100g; Atp2b3 group (Atp2b3, Atp2b2, Atp2b1, Atp2b4); Slc8a1/Slc8a3/Slc8a2
Calcium cation --- S100g
S100g -+- Calcium cation
Copper --- Mt1/Mt2
Mt1/Mt2 --- Zinc cation
Slc40a1 --- Hephl1/Heph
Fe3+ --- 100761626 [TF]/100767241 [TF]
Copper --- Atox1

## Genes
Hmox1 (100756872): heme oxygenase 1 [K00510; EC 1.14.14.18]
Fth1 (100689102): ferritin heavy chain isoform X2 [K00522; EC 1.16.3.1]
100754563: ferritin heavy chain [K00522; EC 1.16.3.1]
100761960: ferritin heavy chain [K00522; EC 1.16.3.1]
100765930: LOW QUALITY PROTEIN: ferritin heavy chain-like [K00522; EC 1.16.3.1]
100767129: ferritin heavy chain [K00522; EC 1.16.3.1]
Fxyd2 (100771061): sodium/potassium-transporting ATPase subunit gamma [K01538]
Atp1a3 (100758209): LOW QUALITY PROTEIN: sodium/potassium-transporting ATPase subunit alpha-3 isoform X2 [K01539; EC 7.2.2.13]
Atp1a4 (100763191): sodium/potassium-transporting ATPase subunit alpha-4 [K01539; EC 7.2.2.13]
Atp1a2 (100763478): sodium/potassium-transporting ATPase subunit alpha-2 [K01539; EC 7.2.2.13]
Atp1a1 (100771378): sodium/potassium-transporting ATPase subunit alpha-1 isoform X2 [K01539; EC 7.2.2.13]
Atp1b2 (100757379): sodium/potassium-transporting ATPase subunit beta-2 isoform X2 [K01540]
Atp1b1 (100760718): sodium/potassium-transporting ATPase subunit beta-1 [K01540]
Atp1b4 (100762833): protein ATP1B4 isoform X3 [K01540]
Atp1b3 (100765669): sodium/potassium-transporting ATPase subunit beta-3 isoform X2 [K01540]
Trpv6 (100763107): transient receptor potential cation channel subfamily V member 6 isoform X2 [K04975]
Trpm6 (100771631): transient receptor potential cation channel subfamily M member 6 isoform X2 [K04981; EC 2.7.11.1]
Trpm7 (100752689): transient receptor potential cation channel subfamily M member 7 isoform X4 [K04982; EC 2.7.11.1]
Clcn2 (100769999): chloride channel protein 2 isoform X1 [K05011]
Slc6a19 (100762288): sodium-dependent neutral amino acid transporter B(0)AT1 [K05334]
Slc8a1 (100760799): sodium/calcium exchanger 1 isoform X1 [K05849]
Slc8a3 (100765404): sodium/calcium exchanger 3 isoform X5 [K05849]
Slc8a2 (100765653): sodium/calcium exchanger 2 isoform X2 [K05849]
Atp2b3 (100753233): plasma membrane calcium-transporting ATPase 3 isoform X2 [K05850; EC 7.2.2.10]
Atp2b2 (100759670): plasma membrane calcium-transporting ATPase 2 isoform X1 [K05850; EC 7.2.2.10]
Atp2b1 (100764066): plasma membrane calcium-transporting ATPase 1 isoform X1 [K05850; EC 7.2.2.10]
Atp2b4 (100764868): plasma membrane calcium-transporting ATPase 4 isoform X1 [K05850; EC 7.2.2.10]
Atox1 (100760386): copper transport protein ATOX1 isoform X2 [K07213]
100767807: cytochrome b reductase 1 isoform X1 [K08370; EC 7.2.1.3]
Vdr (100767048): vitamin D3 receptor isoform X2 [K08539]
Slc9a3 (100755928): sodium/hydrogen exchanger 3 isoform X2 [K12040]
Ftl (100753846): ferritin light chain isoform X2 [K13625]
100764157: ferritin light chain 1 [K13625]
Slc26a3 (100757051): chloride anion exchanger [K14078]
Slc5a1 (100767281): sodium/glucose cotransporter 1 isoform X1 [K14158]
100769991: sodium/glucose cotransporter 1 [K14158]
Slc46a1 (100757832): proton-coupled folate transporter [K14613]
Slc34a2 (100759469): sodium-dependent phosphate transport protein 2B [K14683]
Slc34a1 (100771562): sodium-dependent phosphate transport protein 2A [K14683]
Slc34a3 (100773189): sodium-dependent phosphate transport protein 2C isoform X3 [K14683]
Slc40a1 (100770310): solute carrier family 40 member 1 [K14685]
Slc31a1 (100689094): high affinity copper uptake protein 1 [K14686]
Slc30a1 (100751596): zinc transporter 1 isoform X2 [K14688]
Slc26a6 (100760402): solute carrier family 26 member 6 isoform X4 [K14704]
Slc26a9 (100756633): solute carrier family 26 member 9 [K14706]
Slc39a4 (100755397): zinc transporter ZIP4 [K14710]
S100g (100758675): protein S100-G [K14734]
Hephl1 (100752039): ferroxidase HEPHL1 [K14735; EC 1.16.3.1]
Heph (100753439): hephaestin isoform X2 [K14735; EC 1.16.3.1]
100761626: inhibitor of carbonic anhydrase [K14736]
100767241: serotransferrin [K14736]
Steap1 (100768056): metalloreductase STEAP1 [K14737; EC 1.16.1.-]
Steap2 (100768345): metalloreductase STEAP2 [K14738; EC 1.16.1.-]
Mt1 (100689478): metallothionein-1 [K14739]
Mt2 (100689479): metallothionein-2 [K14739]
Atp7a (100689242): copper-transporting ATPase 1 isoform X1 [K17686; EC 7.2.2.8]
Atp7b (100770719): copper-transporting ATPase 2 isoform X1 [K17686; EC 7.2.2.8]
Slc11a2 (100764508): natural resistance-associated macrophage protein 2 [K21398]
Hmox2 (100773727): heme oxygenase 2 [K21418; EC 1.14.14.18]
